# Alanine, aspartate and glutamate metabolism - Sulfurospirillum deleyianum
KEGG pathway sdl00250
Organism: Sulfurospirillum deleyianum (Prokaryotes > Bacteria > Campylobacterota > Sulfurospirillum)
Genes are placed on KEGG's reference pathway by orthology. The organism may not use every step.
Class: Metabolism > Amino acid metabolism

Reactions:
* L-Glutamate <=> Ammonia + 2-Oxoglutarate. L-Glutamate + NADP+ + H2O <=> 2-Oxoglutarate + Ammonia + NADPH + H+ (R00248, EC 1.4.1.13, 1.4.1.4). Catalysed by glutamate dehydrogenase (NADP+): Sdel_2189; glutamate synthase (NADPH) large chain: Sdel_0529; glutamate synthase (NADPH) small chain: Sdel_0530, Sdel_1292, Sdel_1200, Sdel_1474.
* L-Glutamine + 2-Oxoglutarate => L-Glutamate. 2 L-Glutamate + NADP+ <=> L-Glutamine + 2-Oxoglutarate + NADPH + H+ (R00114, EC 1.4.1.13). Catalysed by glutamate synthase (NADPH) large chain: Sdel_0529; glutamate synthase (NADPH) small chain: Sdel_0530, Sdel_1292, Sdel_1200, Sdel_1474.
* L-Glutamate => L-Glutamine. ATP + L-Glutamate + Ammonia <=> ADP + Orthophosphate + L-Glutamine (R00253, EC 6.3.1.2). Catalysed by glutamine synthetase: Sdel_1661.
* L-Glutamine => Ammonia + L-Glutamate. L-Glutamine + H2O <=> L-Glutamate + Ammonia (R00256, EC 3.5.1.2, 6.3.5.5). Catalysed by carbamoyl-phosphate synthase large subunit: Sdel_0189; carbamoyl-phosphate synthase small subunit: Sdel_1923; phosphoribosylformylglycinamidine synthase subunit PurQ / glutaminase: Sdel_1404.
* L-Glutamine => Carbamoyl phosphate. 2 ATP + L-Glutamine + HCO3- + H2O <=> 2 ADP + Orthophosphate + L-Glutamate + Carbamoyl phosphate (R00575, EC 6.3.5.5). Catalysed by carbamoyl-phosphate synthase large subunit: Sdel_0189; carbamoyl-phosphate synthase small subunit: Sdel_1923.
* 2-Oxoglutaramate => 2-Oxoglutarate. 2-Oxoglutaramate + H2O <=> 2-Oxoglutarate + Ammonia (R00269, EC 3.5.1.3). Catalysed by omega-amidase: Sdel_0048.
* L-Glutamine => D-Glucosamine 6-phosphate. L-Glutamine + D-Fructose 6-phosphate <=> L-Glutamate + D-Glucosamine 6-phosphate (R00768, EC 2.6.1.16). Catalysed by glutamine---fructose-6-phosphate transaminase (isomerizing): Sdel_1689.
* L-Glutamine => 5-Phosphoribosylamine. 5-Phosphoribosylamine + Diphosphate + L-Glutamate <=> L-Glutamine + 5-Phospho-alpha-D-ribose 1-diphosphate + H2O (R01072, EC 2.4.2.14). Catalysed by amidophosphoribosyltransferase: Sdel_0174.
* 2-Oxosuccinamate => Oxaloacetate. 2-Oxosuccinamate + H2O <=> Oxaloacetate + Ammonia (R00348, EC 3.5.1.3). Catalysed by omega-amidase: Sdel_0048.
* L-Aspartate <=> Oxaloacetate. L-Aspartate + 2-Oxoglutarate <=> Oxaloacetate + L-Glutamate (R00355, EC 2.6.1.1). Catalysed by aspartate aminotransferase: Sdel_1291.
* L-Aspartate => Oxaloacetate. L-Aspartate + H2O + Oxygen <=> Oxaloacetate + Ammonia + Hydrogen peroxide (R00357, EC 1.4.3.16). Catalysed by L-aspartate oxidase: Sdel_0593.
* L-Asparagine => L-Aspartate. L-Asparagine + H2O <=> L-Aspartate + Ammonia (R00485, EC 3.5.1.1). Catalysed by L-asparaginase: Sdel_0441, Sdel_1178, Sdel_2006.
* L-Aspartate => Fumarate. L-Aspartate <=> Fumarate + Ammonia (R00490, EC 4.3.1.1). Catalysed by aspartate ammonia-lyase: Sdel_2008, Sdel_2009.
* L-Aspartate <=> D-Aspartate (R00491, EC 5.1.1.13). Catalysed by aspartate racemase: Sdel_0053.
* L-Aspartate <=> L-Asparagine. ATP + L-Aspartate + L-Glutamine + H2O <=> AMP + Diphosphate + L-Asparagine + L-Glutamate (R00578, EC 6.3.5.4). Catalysed by asparagine synthase (glutamine-hydrolysing): Sdel_2216.
* L-Aspartate => N6-(1,2-Dicarboxyethyl)-AMP. GTP + IMP + L-Aspartate <=> GDP + Orthophosphate + N6-(1,2-Dicarboxyethyl)-AMP (R01135, EC 6.3.4.4). Catalysed by adenylosuccinate synthase: Sdel_1927.
* N6-(1,2-Dicarboxyethyl)-AMP => Fumarate. N6-(1,2-Dicarboxyethyl)-AMP <=> Fumarate + AMP (R01083, EC 4.3.2.2). Catalysed by adenylosuccinate lyase: Sdel_0055.
* L-Aspartate => N-Carbamoyl-L-aspartate. Carbamoyl phosphate + L-Aspartate <=> Orthophosphate + N-Carbamoyl-L-aspartate (R01397, EC 2.1.3.2). Catalysed by aspartate carbamoyltransferase catalytic subunit: Sdel_0327.
* L-Aspartate => N-(L-Arginino)succinate. ATP + L-Citrulline + L-Aspartate <=> AMP + Diphosphate + N-(L-Arginino)succinate (R01954, EC 6.3.4.5). Catalysed by argininosuccinate synthase: Sdel_1027.
* N-(L-Arginino)succinate => Fumarate. N-(L-Arginino)succinate <=> Fumarate + L-Arginine (R01086, EC 4.3.2.1). Catalysed by argininosuccinate lyase: Sdel_0607.

Compounds on the reference map, across all species:
Ammonia; Pyruvate; L-Glutamate; 2-Oxoglutarate; Oxaloacetate; L-Alanine; Succinate; L-Aspartate; L-Glutamine; Fumarate; L-Asparagine; Citrate; Carbamoyl phosphate; Succinate semialdehyde; 4-Aminobutanoate; D-Glucosamine 6-phosphate; D-Aspartate; N-Carbamoyl-L-aspartate; 2-Oxoglutaramate; N-Acetyl-L-aspartate; 2-Oxosuccinamate; 5-Phosphoribosylamine; N-(L-Arginino)succinate; N6-(1,2-Dicarboxyethyl)-AMP; (S)-1-Pyrroline-5-carboxylate; N-Acetylaspartylglutamate; beta-Citryl-L-glutamate; N-Acetylaspartylglutamylglutamate

Related pathways:
* Glycolysis / Gluconeogenesis; Citrate cycle (TCA cycle); Arginine biosynthesis; Purine metabolism; Pyrimidine metabolism; Glycine, serine and threonine metabolism; Monobactam biosynthesis; Lysine biosynthesis; Arginine and proline metabolism; Histidine metabolism; beta-Alanine metabolism; Cyanoamino acid metabolism; D-Amino acid metabolism; Glutathione metabolism; Amino sugar and nucleotide sugar metabolism; Pyruvate metabolism; Glyoxylate and dicarboxylate metabolism; Butanoate metabolism; C5-Branched dibasic acid metabolism; Nicotinate and nicotinamide metabolism; Pantothenate and CoA biosynthesis; Porphyrin metabolism; Nitrogen metabolism
